# Tryptophan metabolism - Nocardioides seonyuensis
KEGG pathway nsn00380
Organism: Nocardioides seonyuensis (Prokaryotes > Bacteria > Actinomycetota > Nocardioides)
Derived from the reference map by orthology, which does not show that the pathway is active here.
Class: Metabolism > Amino acid metabolism

[Reactions]
- L-Tryptophan => L-Formylkynurenine. L-Tryptophan + Oxygen <=> L-Formylkynurenine (R00678, EC 1.13.11.11). Catalysed by tryptophan 2,3-dioxygenase: kynA (EXE58_18325).
- 3-Hydroxy-L-kynurenine => 3-Hydroxyanthranilate. 3-Hydroxy-L-kynurenine + H2O <=> 3-Hydroxyanthranilate + L-Alanine (R02668, EC 3.7.1.3). Catalysed by kynureninase: EXE58_01440.
- 5-Hydroxy-L-tryptophan => Serotonin. 5-Hydroxy-L-tryptophan <=> Serotonin + CO2 (R02701, EC 4.1.1.28). Catalysed by aromatic-L-amino-acid/L-tryptophan decarboxylase: EXE58_17855.
- L-Tryptophan => Tryptamine. L-Tryptophan <=> Tryptamine + CO2 (R00685, EC 4.1.1.105, 4.1.1.28). Catalysed by aromatic-L-amino-acid/L-tryptophan decarboxylase: EXE58_17855.
- 3-Hydroxyanthranilate => Cinnavalininate. 2 3-Hydroxyanthranilate + 4 Oxygen <=> Cinnavalininate + 2 Superoxide + 2 Hydrogen peroxide + 2 H+ (R02670, EC 1.11.1.21, 1.11.1.6). Catalysed by catalase: EXE58_15360; catalase-peroxidase: katG (EXE58_02245).
- Indole-3-acetaldehyde => Indole-3-acetate. Indole-3-acetaldehyde + NAD+ + H2O <=> Indole-3-acetate + NADH + H+ (R02678, EC 1.2.1.3). Catalysed by aldehyde dehydrogenase (NAD+): EXE58_12720.
- (Indol-3-yl)acetamide => Indole-3-acetate. (Indol-3-yl)acetamide + H2O <=> Indole-3-acetate + Ammonia (R03096, EC 3.5.1.4). Catalysed by amidase: EXE58_01270, EXE58_04890.
- L-Formylkynurenine => Formylanthranilate. L-Formylkynurenine + H2O <=> Formylanthranilate + L-Alanine (R03936, EC 3.7.1.3). Catalysed by kynureninase: EXE58_01440.
- L-Kynurenine => Anthranilate. L-Kynurenine + H2O <=> Anthranilate + L-Alanine (R00987, EC 3.7.1.3). Catalysed by kynureninase: EXE58_01440.
- 2-Oxoadipate => Glutaryl-CoA. 2-Oxoadipate + CoA + NAD+ <=> Glutaryl-CoA + CO2 + NADH + H+ (R01933, EC 1.2.1.-). Catalysed by dihydrolipoyl dehydrogenase: lpdA (EXE58_12810), lpdA (EXE58_15930).
- Glutaryl-CoA => Crotonoyl-CoA. Glutaryl-CoA + Electron-transferring flavoprotein <=> Crotonoyl-CoA + Reduced electron-transferring flavoprotein + CO2 (R02488, EC 1.3.8.6). Catalysed by glutaryl-CoA dehydrogenase: EXE58_13770.
- Crotonoyl-CoA => (S)-3-Hydroxybutanoyl-CoA. (S)-3-Hydroxybutanoyl-CoA <=> Crotonoyl-CoA + H2O (R03026, EC 4.2.1.17). Catalysed by enoyl-CoA hydratase: EXE58_14495, EXE58_13570; 3-hydroxyacyl-CoA dehydrogenase / enoyl-CoA hydratase / 3-hydroxybutyryl-CoA epimerase: EXE58_08930.
- (S)-3-Hydroxybutanoyl-CoA => Acetoacetyl-CoA. (S)-3-Hydroxybutanoyl-CoA + NAD+ <=> Acetoacetyl-CoA + NADH + H+ (R01975, EC 1.1.1.35). Catalysed by 3-hydroxyacyl-CoA dehydrogenase: EXE58_09390; 3-hydroxyacyl-CoA dehydrogenase / enoyl-CoA hydratase / 3-hydroxybutyryl-CoA epimerase: EXE58_08930.
- Acetoacetyl-CoA => Acetyl-CoA. 2 Acetyl-CoA <=> CoA + Acetoacetyl-CoA (R00238, EC 2.3.1.9). Catalysed by acetyl-CoA C-acetyltransferase: EXE58_08925, EXE58_11175, EXE58_14375, EXE58_16915, EXE58_01840.
- 5-Hydroxykynurenine => 5-Hydroxykynurenamine. 5-Hydroxykynurenamine + CO2 <=> 5-Hydroxykynurenine (R04909, EC 4.1.1.28). Catalysed by aromatic-L-amino-acid/L-tryptophan decarboxylase: EXE58_17855.
- 5-Hydroxyindoleacetaldehyde => 5-Hydroxyindoleacetate. 5-Hydroxyindoleacetaldehyde + NAD+ + H2O <=> 5-Hydroxyindoleacetate + H+ + NADH (R04903, EC 1.2.1.3). Catalysed by aldehyde dehydrogenase (NAD+): EXE58_12720.

[Compounds on the reference map, across all species]
Acetyl-CoA; L-Tryptophan; Anthranilate; 2-Oxoadipate; L-Kynurenine; Indolepyruvate; Acetoacetyl-CoA; Tryptamine; Indole; Glutaryl-CoA; 3-Hydroxyanthranilate; Indole-3-acetaldehyde; 5-Hydroxy-L-tryptophan; Serotonin; Crotonoyl-CoA; Indole-3-acetate; Indole-3-ethanol; N-Acetylserotonin; 7,8-Dihydroxykynurenate; (S)-3-Hydroxybutanoyl-CoA; 7,8-Dihydro-7,8-dihydroxykynurenate; 4-(2-Aminophenyl)-2,4-dioxobutanoate; Melatonin; 4-Hydroxy-2-quinolinecarboxylic acid; 2-Aminophenol; 2-Aminophenoxazin-3-one; N-Acetylisatin; 2-Aminomuconate; N-Acetylindoxyl; Xanthurenic acid; (Indol-3-yl)acetamide; L-Formylkynurenine; 2,3-Dihydroxyindole; Indole-3-acetaldehyde oxime; 3-Indoleacetonitrile; 3-Hydroxy-L-kynurenine; (Indol-3-yl)glycolaldehyde; gamma-Oxalocrotonate; 2-Formylaminobenzaldehyde; Quinolinate; 2-Aminomuconate semialdehyde; 2-Amino-3-carboxymuconate semialdehyde; 5-Hydroxyindoleacetaldehyde; 5-Hydroxyindoleacetate; 3-Hydroxykynurenamine; 4,8-Dihydroxyquinoline; 5-Hydroxykynurenamine; 4,6-Dihydroxyquinoline; Cinnavalininate; 5-(3'-Carboxy-3'-oxopropenyl)-4,6-dihydroxypicolinate; Formyl-N-acetyl-5-methoxykynurenamine; 6-Hydroxymelatonin; 3-Methylindolepyruvate; 4-(2-Amino-3-hydroxyphenyl)-2,4-dioxobutanoate; 5-Hydroxyindolepyruvate; Formyl-5-hydroxykynurenamine; 5-Hydroxy-N-formylkynurenine; 5-Hydroxykynurenine; 4-(2-Amino-5-hydroxyphenyl)-2,4-dioxobutanoate; Formylanthranilate; 5-(2'-Formylethyl)-4,6-dihydroxypicolinate; 5-(2'-Carboxyethyl)-4,6-dihydroxypicolinate; 5-(3'-Carboxy-3'-oxopropyl)-4,6-dihydroxypicolinate; Indoxyl; 5-Methoxytryptamine; 5-Methoxyindoleacetate; 6-Hydroxykynurenate; 8-Methoxykynurenate; 3-Methoxyanthranilate; 5-Hydroxyindoleacetylglycine; 3-Methyldioxyindole; 2-Formaminobenzoylacetate; Glucobrassicin; N-Methylserotonin; N-Methyltryptamine; Skatole; Picolinic acid; Indolylmethylthiohydroximate; Indolylmethyl-desulfoglucosinolate; S-(Indolylmethylthiohydroximoyl)-L-cysteine; N-Hydroxyl-tryptamine; (R)-(Indol-3-yl)lactate; 2-Oxoindole-3-acetate

[Related pathways]
- Glycolysis / Gluconeogenesis; Benzoate degradation; Phenylalanine, tyrosine and tryptophan biosynthesis; Aminobenzoate degradation; Nicotinate and nicotinamide metabolism
